RNA biosynthesis > RNA polymerase II-dependent transcription > RNA polymerase-II phosphorylation/dephosphorylation
Magnolia biondii, MapMan bin assignment (PLAZA 5.0)

Identifier: 15.3.2
Parent bin: RNA biosynthesis > RNA polymerase II-dependent transcription
Child terms with annotated genes: RNA biosynthesis > RNA polymerase II-dependent transcription > RNA polymerase-II phosphorylation/dephosphorylation > CTDK-I protein kinase complex (3); RNA biosynthesis > RNA polymerase II-dependent transcription > RNA polymerase-II phosphorylation/dephosphorylation > group-I phosphatase (1); RNA biosynthesis > RNA polymerase II-dependent transcription > RNA polymerase-II phosphorylation/dephosphorylation > group-II phosphatase (1); RNA biosynthesis > RNA polymerase II-dependent transcription > RNA polymerase-II phosphorylation/dephosphorylation > group-III phosphatase (3)

RNA biosynthesis > RNA polymerase II-dependent transcription > RNA polymerase-II phosphorylation/dephosphorylation > CTDK-I protein kinase complex (3):
MBI02_g35767_MAGBIO, MBI05_g19346_MAGBIO, MBI13_g05973_MAGBIO

RNA biosynthesis > RNA polymerase II-dependent transcription > RNA polymerase-II phosphorylation/dephosphorylation > group-I phosphatase (1):
- MBI14_g28266_MAGBIO

RNA biosynthesis > RNA polymerase II-dependent transcription > RNA polymerase-II phosphorylation/dephosphorylation > group-II phosphatase (1):
- MBI14_g30965_MAGBIO

RNA biosynthesis > RNA polymerase II-dependent transcription > RNA polymerase-II phosphorylation/dephosphorylation > group-III phosphatase (3):
MBI07_g31016_MAGBIO MBI19_g03255_MAGBIO MBI10_g02379_MAGBIO
